Complex: Predicted complex CPA6-FBXO15-HINT3
Organism: Homo sapiens
Complex Portal accession: CPX-16273

Components:
- CPA6 (Carboxypeptidase A6, UniProt Q8N4T0)
- FBXO15 (F-box only protein 15, UniProt Q8NCQ5)
- HINT3 (Adenosine 5'-monophosphoramidase HINT3, UniProt Q9NQE9)

hu.MAP: huMAP3_00242.1
Evidence: machine learning method evidence used in automatic assertion (ECO:0008004)